DNA replication - Plasmodium vivax
KEGG pathway pvx03030
Organism: Plasmodium vivax (Eukaryotes > Protists > Alveolates > Apicomplexans)
Derived from the reference map by orthology, which does not show that the pathway is active here.
Class: Genetic Information Processing > Replication and repair

A complex network of interacting proteins and enzymes is required for DNA replication. Generally, DNA replication follows a multistep enzymatic pathway. At the DNA replication fork, a DNA helicase (DnaB or MCM complex) precedes the DNA synthetic machinery and unwinds the duplex parental DNA in cooperation with the SSB or RPA. On the leading strand, replication occurs continuously in a 5 to 3 direction, whereas on the lagging strand, DNA replication occurs discontinuously by synthesis and joining of short Okazaki fragments. In prokaryotes, the leading strand replication apparatus consists of a DNA polymerase (pol III core), a sliding clamp (beta), and a clamp loader (gamma delta complex). The DNA primase (DnaG) is needed to form RNA primers. Normally, during replication of the lagging-strand DNA template, an RNA primer is removed either by an RNase H or by the 5 to 3 exonuclease activity of DNA pol I, and the DNA ligase joins the Okazaki fragments. In eukaryotes, three DNA polymerases (alpha, delta, and epsilon) have been identified. DNA primase forms a permanent complex with DNA polymerase alpha. PCNA and RFC function as a clamp and a clamp loader. FEN 1 and RNase H1 remove the RNA from the Okazaki fragments and DNA ligase I joins the DNA.

Genes:
* PVX_098000: single-strand binding protein, putative [K03111]
* PVX_000765: replication factor a protein, putative [K07466]
* PVX_115055: proliferating cell nuclear antigen, putative [K04802]
* PVX_123960: proliferating cell nuclear antigen, putative [K04802]
* PVX_000820: flap exonuclease, putative [K04799; EC 3.1.-.-]
* PVX_122045: DNA ligase 1 precursor, putative [K10747; EC 6.5.1.1, 6.5.1.6, 6.5.1.7]
* PVX_000650: DNA polymerase alpha, putative [K02320; EC 2.7.7.7]
* PVX_117295: DNA polymerase alpha subunit, putative [K02321]
* PVX_118560: DNA primase small subunit, putative [K02684; EC 2.7.7.102]
* PVX_098985: DNA primase, large subunit, putative [K02685]
* PVX_001720: DNA polymerase delta catalytic subunit, putative [K02327; EC 2.7.7.7]
* PVX_119520: DNA polymerase delta small subunit, putative [K02328]
* PVX_114615: DNA polymerase epsilon, catalytic subunit a, putative [K02324; EC 2.7.7.7]
* PVX_100665: hypothetical protein, conserved [K02325; EC 2.7.7.7]
* PVX_201290: DNA polymerase epsilon subunit B, truncated, putative [K02325; EC 2.7.7.7]
* PVX_206290: DNA polymerase epsilon subunit B, putative [K02325; EC 2.7.7.7]
* PVX_208290: DNA polymerase epsilon subunit B, putative [K02325; EC 2.7.7.7]
* PVX_200290: DNA polymerase epsilon subunit B [K02325; EC 2.7.7.7]
* PVX_085565: DNA replication licensing factor MCM2, putative [K02540; EC 5.6.2.3]
* PVX_079890: DNA replication licensing factor MCM3, putative [K02541; EC 5.6.2.3]
* PVX_122675: DNA replication licensing factor MCM4, putative [K02212; EC 5.6.2.3]
* PVX_084615: DNA replication licensing factor MCM5, putative [K02209; EC 5.6.2.3]
* PVX_114735: DNA replication licensing factor MCM6, putative [K02542; EC 5.6.2.3]
* PVX_087810: DNA replication licensing factor MCM7, putative [K02210; EC 5.6.2.3]
* PVX_118385: hypothetical protein, conserved [K10740]
* PVX_002575: replication factor C subunit 1, putative [K10754]
* PVX_002640: replication factor C subunit 2, putative [K10755]
* PVX_100985: replication factor C subunit 4, putative [K10755]
* PVX_117300: replication factor C3, putative [K10756]
* PVX_091205: replication factor C subunit 5, putative [K10756]
* PVX_114310: ribonuclease H1 large subunit, putative [K10743; EC 3.1.26.4]
